A KEGG organism pathway
Organism: Lentibacillus amyloliquefaciens (Prokaryotes > Bacteria > Bacilli > Lentibacillus)
Projected from a reference pathway through KEGG orthologs, so not all of it need apply to this organism.

[Reactions]
- Pyridoxine phosphate => Pyridoxal phosphate. Pyridoxine phosphate + Oxygen <=> Hydrogen peroxide + Pyridoxal phosphate (R00278, EC 1.4.3.5). Catalysed by pyridoxamine 5'-phosphate oxidase: AOX59_06600.
- D-Ribose 5-phosphate + D-Glyceraldehyde 3-phosphate + L-Glutamine => Pyridoxal phosphate. D-Ribose 5-phosphate + D-Glyceraldehyde 3-phosphate + L-Glutamine <=> Pyridoxal phosphate + L-Glutamate + 3 H2O + Orthophosphate (R10089, EC 4.3.3.6). Catalysed by pyridoxal 5'-phosphate synthase pdxS subunit: AOX59_13670; pyridoxal 5'-phosphate synthase pdxT subunit: AOX59_13665.
- O-Phospho-4-hydroxy-L-threonine => 4-Hydroxy-L-threonine. O-Phospho-4-hydroxy-L-threonine + H2O <=> 4-Hydroxy-L-threonine + Orthophosphate (R05086, EC 4.2.3.1). Catalysed by threonine synthase: AOX59_12290, AOX59_16680, AOX59_17160, AOX59_16025.
- Pyridoxine <=> Pyridoxal. Pyridoxine + Oxygen <=> Pyridoxal + Hydrogen peroxide (R01711, EC 1.4.3.5). Catalysed by pyridoxamine 5'-phosphate oxidase: AOX59_06600.
- Pyridoxamine phosphate => Pyridoxal phosphate. Pyridoxamine phosphate + H2O + Oxygen <=> Pyridoxal phosphate + Ammonia + Hydrogen peroxide (R00277, EC 1.4.3.5). Catalysed by pyridoxamine 5'-phosphate oxidase: AOX59_06600.
- Pyridoxamine <=> Pyridoxal. Pyridoxamine + H2O + Oxygen <=> Pyridoxal + Ammonia + Hydrogen peroxide (R01710, EC 1.4.3.5). Catalysed by pyridoxamine 5'-phosphate oxidase: AOX59_06600.

The pathway described above: Vitamin B6 metabolism - Lentibacillus amyloliquefaciens
KEGG pathway lao00750
Class: Metabolism > Metabolism of cofactors and vitamins

[Modules complete in this genome]
- Pyridoxal phosphate biosynthesis, R5P + glyceraldehyde-3P + glutamine => pyridoxal-P (M00916)
